Methylglyoxal degradation in Clohesyomyces aquaticus

Class: Secondary metabolite metabolism. Proteins placed by automatic annotation (unreviewed entries).

Sub-pathway: (R)-lactate from methylglyoxal
Step 1 of 2: lactoylglutathione lyase (EC 4.4.1.5). Genes: BCR34DRAFT_492156 (A0A1Y1Z0C1)
  (R)-S-lactoylglutathione = methylglyoxal + glutathione [RHEA:19069]
Step 2 of 2: hydroxyacylglutathione hydrolase (EC 3.1.2.6). Genes: BCR34DRAFT_472051 (A0A1Y2AAU2)
  an S-(2-hydroxyacyl)glutathione + H2O = a 2-hydroxy carboxylate + glutathione + H(+) [RHEA:21864]
